L-tryptophan biosynthesis in Tsuneonella suprasediminis

Class: Amino-acid biosynthesis. Proteins placed by automatic annotation (unreviewed entries).

Sub-pathway: L-tryptophan from chorismate
Step 1 of 5: anthranilate synthase (EC 4.1.3.27). Genes: trpE (D6858_11455, A0A419R0J7)
  chorismate + L-glutamine = anthranilate + pyruvate + L-glutamate + H(+) [RHEA:21732]
Step 2 of 5: anthranilate phosphoribosyltransferase (EC 2.4.2.18). Genes: trpD (D6858_11475, A0A419R0D8)
  N-(5-phospho-beta-D-ribosyl)anthranilate + diphosphate = 5-phospho-alpha-D-ribose 1-diphosphate + anthranilate [RHEA:11768]
Step 3 of 5: phosphoribosylanthranilate isomerase (EC 5.3.1.24). Genes: trpF (D6858_10410, A0A419QZZ3)
  N-(5-phospho-beta-D-ribosyl)anthranilate = 1-(2-carboxyphenylamino)-1-deoxy-D-ribulose 5-phosphate [RHEA:21540]
Step 4 of 5: indole-3-glycerol-phosphate synthase (EC 4.1.1.48). Genes: trpC (D6858_11480, A0A419R0F6)
  1-(2-carboxyphenylamino)-1-deoxy-D-ribulose 5-phosphate + H(+) = (1S,2R)-1-C-(indol-3-yl)glycerol 3-phosphate + CO2 + H2O [RHEA:23476]
Step 5 of 5: tryptophan synthase (EC 4.2.1.20). Genes: trpA (D6858_10395, A0A419QZV2), trpB (D6858_10400, A0A419R0B6)
  (1S,2R)-1-C-(indol-3-yl)glycerol 3-phosphate + L-serine = D-glyceraldehyde 3-phosphate + L-tryptophan + H2O [RHEA:10532]
